Porphyrin metabolism - Acetobacter sp. JWB
KEGG pathway acet00860
Organism: Acetobacter sp. JWB (Prokaryotes > Bacteria > Alphaproteobacteria > Acetobacter)
Derived from the reference map by orthology, which does not show that the pathway is active here.
Class: Metabolism > Metabolism of cofactors and vitamins

Porphyrins are a group of chemical compounds with the backbone ring structure consisting of four linked pyrrole units. Metal complexes of porphyrins, as well as those of corrinoids with the one-carbon shorter ring structure, play important biological roles. They include iron-containing heme, magnesium-containing chlorophyll, nickel-containing coenzyme F430 and cobalt-containing cobamide (such as vitamin B12 coenzyme) as shown in this map.

[Cobalamin biosynthesis, cobyrinate a,c-diamide => cobalamin (module M00122, complete in this genome)]
1) Cob(II)yrinate a,c diamide => Adenosyl cobyrinate a,c diamide. 2 ATP + 2 Cob(II)yrinate a,c diamide + [Reduced NADPH---hemoprotein reductase] <=> 2 Triphosphate + 2 Adenosyl cobyrinate a,c diamide + [Oxidized NADPH---hemoprotein reductase] (R12184, EC 2.5.1.17). Catalysed by cob(I)alamin adenosyltransferase: DS739_03775; cob(I)alamin adenosyltransferase: cobO (DS739_11035).
2) Adenosyl cobyrinate a,c diamide => Adenosyl cobyrinate hexaamide. Adenosyl cobyrinate a,c diamide + 4 L-Glutamine + 4 ATP + 4 H2O <=> Adenosyl cobyrinate hexaamide + 4 L-Glutamate + 4 Orthophosphate + 4 ADP (R05225, EC 6.3.5.10). Catalysed by adenosylcobyric acid synthase: DS739_11030.
3) Adenosyl cobyrinate hexaamide => Adenosyl cobinamide. ATP + Adenosyl cobyrinate hexaamide + (R)-1-Aminopropan-2-ol <=> ADP + Orthophosphate + Adenosyl cobinamide (R07302, EC 6.3.1.10). Catalysed by cobalamin biosynthesis protein CobC: DS739_11015; adenosylcobinamide-phosphate synthase: cobD (DS739_11020).
4) Adenosyl cobinamide => Adenosyl cobinamide phosphate. Adenosyl cobinamide + ATP <=> Adenosyl cobinamide phosphate + ADP (R05221, EC 2.7.1.156). Catalysed by adenosylcobinamide kinase / adenosylcobinamide-phosphate guanylyltransferase: DS739_11000. Alternatively: Adenosyl cobinamide + GTP <=> Adenosyl cobinamide phosphate + GDP (R06558, EC 2.7.1.156). Catalysed by adenosylcobinamide kinase / adenosylcobinamide-phosphate guanylyltransferase: DS739_11000.
* Alternative to steps 3-4: Adenosyl cobyrinate hexaamide => Adenosyl cobinamide phosphate. Adenosyl cobyrinate hexaamide + D-1-Aminopropan-2-ol O-phosphate + ATP <=> Adenosyl cobinamide phosphate + ADP + Orthophosphate (R06529, EC 6.3.1.10). Catalysed by cobalamin biosynthesis protein CobC: DS739_11015; adenosylcobinamide-phosphate synthase: cobD.
5) Adenosyl cobinamide phosphate => Adenosine-GDP-cobinamide. Adenosyl cobinamide phosphate + GTP <=> Adenosine-GDP-cobinamide + Diphosphate (R05222, EC 2.7.7.62). Catalysed by adenosylcobinamide kinase / adenosylcobinamide-phosphate guanylyltransferase: DS739_11000.
6) New starting compound: Dimethylbenzimidazole => N1-(5-Phospho-alpha-D-ribosyl)-5,6-dimethylbenzimidazole. Nicotinate D-ribonucleotide + Dimethylbenzimidazole <=> Nicotinate + N1-(5-Phospho-alpha-D-ribosyl)-5,6-dimethylbenzimidazole + H+ (R04148, EC 2.4.2.21). Catalysed by nicotinate-nucleotide--dimethylbenzimidazole phosphoribosyltransferase: cobT (DS739_11005).
7) N1-(5-Phospho-alpha-D-ribosyl)-5,6-dimethylbenzimidazole => alpha-Ribazole. N1-(5-Phospho-alpha-D-ribosyl)-5,6-dimethylbenzimidazole + H2O <=> alpha-Ribazole + Orthophosphate (R04594, EC 3.1.3.73). Catalysed by alpha-ribazole phosphatase: DS739_11040, DS739_12555.
8) Adenosine-GDP-cobinamide + alpha-Ribazole => Cobamide coenzyme. Cobamide coenzyme + GMP <=> Adenosine-GDP-cobinamide + alpha-Ribazole (R05223, EC 2.7.8.26). Catalysed by adenosylcobinamide-GDP ribazoletransferase: cobS (DS739_11010).

[Cobalamin biosynthesis, anaerobic, uroporphyrinogen III => sirohydrochlorin => cobyrinate a,c-diamide (module M00924, partly present)]
1) Uroporphyrinogen III => Precorrin 2. 2 S-Adenosyl-L-methionine + Uroporphyrinogen III <=> 2 S-Adenosyl-L-homocysteine + Precorrin 2 (R03194, EC 2.1.1.107). Catalysed by uroporphyrin-III C-methyltransferase / precorrin-2 dehydrogenase / sirohydrochlorin ferrochelatase: cobA (DS739_10705).
2) Precorrin 2 => Sirohydrochlorin. Precorrin 2 + NAD+ <=> Sirohydrochlorin + NADH + H+ (R03947, EC 1.3.1.76). Catalysed by uroporphyrin-III C-methyltransferase / precorrin-2 dehydrogenase / sirohydrochlorin ferrochelatase: cobA.
3) Sirohydrochlorin => Cobalt-sirohydrochlorin. Reaction R05807. No gene is listed for this step.
4) Cobalt-sirohydrochlorin => Cobalt-factor III. Cobalt-sirohydrochlorin + S-Adenosyl-L-methionine <=> Cobalt-factor III + S-Adenosyl-L-homocysteine (R05808, EC 2.1.1.151). Catalysed by precorrin-2/cobalt-factor-2 C20-methyltransferase: DS739_07535.
5) Cobalt-factor III => Cobalt-precorrin 4. S-Adenosyl-L-methionine + Cobalt-factor III + Reduced acceptor <=> S-Adenosyl-L-homocysteine + Cobalt-precorrin 4 + Acceptor (R11580, EC 2.1.1.272). Catalysed by precorrin-3B C17-methyltransferase / cobalt-factor III methyltransferase: cobJ (DS739_07530).
6) Cobalt-precorrin 4 => Cobalt-precorrin 5A. Cobalt-precorrin 4 + S-Adenosyl-L-methionine <=> Cobalt-precorrin 5A + S-Adenosyl-L-homocysteine (R05810, EC 2.1.1.271). Catalysed by precorrin-4/cobalt-precorrin-4 C11-methyltransferase: cobM (DS739_07510).
7) Cobalt-precorrin 5A => Cobalt-precorrin 5B. Cobalt-precorrin 5A + H2O <=> Cobalt-precorrin 5B + Acetaldehyde (R07772, EC 3.7.1.12). Catalysed by cobalt-precorrin 5A hydrolase: DS739_07515.
8) Cobalt-precorrin 5B => Cobalt-precorrin 6. Cobalt-precorrin 5B + S-Adenosyl-L-methionine <=> Cobalt-precorrin 6 + S-Adenosyl-L-homocysteine (R07773, EC 2.1.1.195). Catalysed by cobalt-precorrin-5B (C1)-methyltransferase: DS739_07505.
9) Cobalt-precorrin 6 => Cobalt-dihydro-precorrin 6. Cobalt-precorrin 6 + NADH + H+ <=> Cobalt-dihydro-precorrin 6 + NAD+ (R05812, EC 1.3.1.106). Catalysed by precorrin-6A/cobalt-precorrin-6A reductase: DS739_07525.
10) Cobalt-dihydro-precorrin 6 => Cobalt-precorrin 7. Cobalt-dihydro-precorrin 6 + S-Adenosyl-L-methionine <=> Cobalt-precorrin 7 + S-Adenosyl-L-homocysteine + CO2 (R07774, EC 2.1.1.196). Catalysed by precorrin-6B C5,15-methyltransferase / cobalt-precorrin-6B C5,C15-methyltransferase: DS739_07520.
11) Cobalt-precorrin 7 => Cobalt-precorrin 8. Cobalt-precorrin 7 + S-Adenosyl-L-methionine <=> Cobalt-precorrin 8 + S-Adenosyl-L-homocysteine (R07775, EC 2.1.1.289). Catalysed by precorrin-6B C5,15-methyltransferase / cobalt-precorrin-6B C5,C15-methyltransferase: DS739_07520.
12) Cobalt-precorrin 8 <=> Cobyrinate (R05814, EC 5.4.99.60). Catalysed by precorrin-8X/cobalt-precorrin-8 methylmutase: DS739_07540.
13) Cobyrinate => Cob(II)yrinate a,c diamide. Cobyrinate + 2 L-Glutamine + 2 ATP + 2 H2O <=> Cob(II)yrinate a,c diamide + 2 L-Glutamate + 2 ADP + 2 Orthophosphate (R05815, EC 6.3.5.11). Catalysed by cobyrinic acid a,c-diamide synthase: DS739_11045.

[Cobalamin biosynthesis, aerobic, uroporphyrinogen III => precorrin 2 => cobyrinate a,c-diamide (module M00925, partly present)]
1) Uroporphyrinogen III => Precorrin 2. Reaction R03194 (cobA), as in step 1 of module M00924.
2) Precorrin 2 => Precorrin 3A. S-Adenosyl-L-methionine + Precorrin 2 <=> S-Adenosyl-L-homocysteine + Precorrin 3A + H+ (R03948, EC 2.1.1.130). Catalysed by precorrin-2/cobalt-factor-2 C20-methyltransferase: DS739_07535.
3) Precorrin 3A => Precorrin 3B. Precorrin 3A + Oxygen + NADH + H+ <=> Precorrin 3B + NAD+ + H2O (R05217, EC 1.14.13.83). Catalysed by precorrin-3B synthase: DS739_07545.
4) Precorrin 3B => Precorrin 4. S-Adenosyl-L-methionine + Precorrin 3B <=> S-Adenosyl-L-homocysteine + Precorrin 4 (R05180, EC 2.1.1.131). Catalysed by precorrin-3B C17-methyltransferase / cobalt-factor III methyltransferase: cobJ.
5) Precorrin 4 => Precorrin 5. S-Adenosyl-L-methionine + Precorrin 4 <=> S-Adenosyl-L-homocysteine + Precorrin 5 (R05181, EC 2.1.1.133). Catalysed by precorrin-4/cobalt-precorrin-4 C11-methyltransferase: cobM.
6) Precorrin 5 => Precorrin 6X. Reaction R05219. No gene is listed for this step.
7) Precorrin 6X => Precorrin 6Y. Precorrin 6Y + NADP+ <=> Precorrin 6X + NADPH + H+ (R05150, EC 1.3.1.54). Catalysed by precorrin-6A/cobalt-precorrin-6A reductase: DS739_07525.
8) Precorrin 6Y => Precorrin 8X. 2 S-Adenosyl-L-methionine + Precorrin 6Y <=> 2 S-Adenosyl-L-homocysteine + Precorrin 8X + CO2 (R05149, EC 2.1.1.132). Catalysed by precorrin-6B C5,15-methyltransferase / cobalt-precorrin-6B C5,C15-methyltransferase: DS739_07520.
9) Precorrin 8X <=> Hydrogenobyrinate (R05177, EC 5.4.99.61). Catalysed by precorrin-8X/cobalt-precorrin-8 methylmutase: DS739_07540.
10) Hydrogenobyrinate => Hydrogenobyrinate a,c diamide. Hydrogenobyrinate + 2 L-Glutamine + 2 ATP + 2 H2O <=> Hydrogenobyrinate a,c diamide + 2 Orthophosphate + 2 L-Glutamate + 2 ADP (R05224, EC 6.3.5.9). Catalysed by cobyrinic acid a,c-diamide synthase: DS739_11045.
11) Hydrogenobyrinate a,c diamide => Cob(II)yrinate a,c diamide. Hydrogenobyrinate a,c diamide + Cobalt ion + ATP + H2O <=> Cob(II)yrinate a,c diamide + Orthophosphate + ADP + H+ (R05227, EC 6.6.1.2). Catalysed by cobaltochelatase CobN: DS739_11050; cobaltochelatase CobS: cobS (DS739_05795); cobaltochelatase CobT: cobT (DS739_05790).

[Heme biosynthesis, plants and bacteria, glutamate => heme (module M00121, partly present)]
1) L-Glutamate => L-Glutamyl-tRNA(Glu). tRNA(Glu) + L-Glutamate + ATP <=> L-Glutamyl-tRNA(Glu) + Diphosphate + AMP (R05578, EC 6.1.1.17). Catalysed by glutamyl-tRNA synthetase: DS739_04000, DS739_09760.
2) L-Glutamyl-tRNA(Glu) => (S)-4-Amino-5-oxopentanoate. Reaction R04109. No gene is listed for this step.
3) (S)-4-Amino-5-oxopentanoate => 5-Aminolevulinate. Reaction R02272. No gene is listed for this step.
4) 5-Aminolevulinate => Porphobilinogen. 2 5-Aminolevulinate <=> Porphobilinogen + 2 H2O (R00036, EC 4.2.1.24). Catalysed by porphobilinogen synthase: DS739_09860.
5) Porphobilinogen => Hydroxymethylbilane. 4 Porphobilinogen + H2O <=> Hydroxymethylbilane + 4 Ammonia (R00084, EC 2.5.1.61). Catalysed by hydroxymethylbilane synthase: DS739_04175.
6) Hydroxymethylbilane => Uroporphyrinogen III. Hydroxymethylbilane <=> Uroporphyrinogen III + H2O (R03165, EC 4.2.1.75). Catalysed by uroporphyrinogen-III synthase: DS739_04180.
7) Uroporphyrinogen III => Coproporphyrinogen III. Uroporphyrinogen III <=> Coproporphyrinogen III + 4 CO2 (R03197, EC 4.1.1.37). Catalysed by uroporphyrinogen decarboxylase: DS739_00080.
8) Coproporphyrinogen III => Protoporphyrinogen IX. Coproporphyrinogen III + Oxygen <=> Protoporphyrinogen IX + 2 CO2 + 2 H2O (R03220, EC 1.3.3.3). Catalysed by coproporphyrinogen III oxidase: DS739_04220. Alternatively: Coproporphyrinogen III + 2 S-Adenosyl-L-methionine <=> Protoporphyrinogen IX + 2 CO2 + 2 L-Methionine + 2 5'-Deoxyadenosine (R06895, EC 1.3.98.3). Catalysed by oxygen-independent coproporphyrinogen III oxidase: hemN (DS739_12475).
9) Protoporphyrinogen IX => Protoporphyrin. Protoporphyrinogen IX + 3 Acceptor <=> Protoporphyrin + 3 Reduced acceptor (R12605, EC 1.3.99.-). Catalysed by protoporphyrinogen IX oxidase: hemJ (DS739_00070).
10) Protoporphyrin => Heme. Protoporphyrin + Fe2+ <=> Heme + 2 H+ (R00310, EC 4.98.1.1). Catalysed by protoporphyrin/coproporphyrin ferrochelatase: DS739_12370.

[Further reactions]
* Coproporphyrin III => Fe-coproporphyrin III. Fe-coproporphyrin III + 2 H+ <=> Coproporphyrin III + Fe2+ (R11329, EC 4.99.1.9). Catalysed by protoporphyrin/coproporphyrin ferrochelatase: DS739_12370.
* Glycine => 5-Aminolevulinate. Succinyl-CoA + Glycine <=> 5-Aminolevulinate + CoA + CO2 (R00830, EC 2.3.1.37). Catalysed by 5-aminolevulinate synthase: hemA (DS739_00280).
* Sirohydrochlorin => Siroheme. Siroheme + 2 H+ <=> Fe2+ + Sirohydrochlorin (R02864, EC 4.99.1.4). Catalysed by uroporphyrin-III C-methyltransferase / precorrin-2 dehydrogenase / sirohydrochlorin ferrochelatase: cobA.
* Cob(I)yrinate a,c diamide => Adenosyl cobyrinate a,c diamide. Cob(I)yrinate a,c diamide + ATP <=> Adenosyl cobyrinate a,c diamide + Triphosphate (R05220, EC 2.5.1.17). Catalysed by cob(I)alamin adenosyltransferase: DS739_03775; cob(I)alamin adenosyltransferase: cobO.
* Uroporphyrinogen I => Coproporphyrinogen I. Uroporphyrinogen I <=> Coproporphyrinogen I + 4 CO2 (R04972, EC 4.1.1.37). Catalysed by uroporphyrinogen decarboxylase: DS739_00080.
* Fe2+ => Fe3+. Oxygen + 4 Fe2+ + 4 H+ <=> 4 Fe3+ + 2 H2O (R00078, EC 1.16.3.1). Catalysed by bacterioferritin: bfr (DS739_11535).
* Heme => Heme O. Heme + H2O + trans,trans-Farnesyl diphosphate <=> Heme O + Diphosphate (R07411, EC 2.5.1.141). Catalysed by heme o synthase: DS739_08545.
* Heme O => Heme A. Heme O + H2O + 2 Acceptor <=> Heme A + 2 Reduced acceptor (R07412, EC 1.17.99.9). Catalysed by heme a synthase: DS739_00475.
* Heme => Biliverdin-IX-delta + Fe2+. Heme + 3 Reduced acceptor + 3 Oxygen <=> Biliverdin-IX-delta + CO + Fe2+ + 3 Acceptor + 3 H2O (R11816, EC 1.14.99.58). Catalysed by heme oxygenase (biliverdin-IX-beta and delta-forming): DS739_07005.
* Heme => Biliverdin-IX-beta + Fe2+. Heme + 3 Reduced acceptor + 3 Oxygen <=> Biliverdin-IX-beta + CO + Fe2+ + 3 Acceptor + 3 H2O (R11817, EC 1.14.99.58). Catalysed by heme oxygenase (biliverdin-IX-beta and delta-forming): DS739_07005.
* Cob(I)alamin => Cobamide coenzyme. ATP + Cob(I)alamin <=> Triphosphate + Cobamide coenzyme (R01492, EC 2.5.1.17). Catalysed by cob(I)alamin adenosyltransferase: DS739_03775; cob(I)alamin adenosyltransferase: cobO.
* Cobinamide => Adenosyl cobinamide. ATP + Cobinamide <=> Triphosphate + Adenosyl cobinamide (R07268, EC 2.5.1.17). Catalysed by cob(I)alamin adenosyltransferase: DS739_03775; cob(I)alamin adenosyltransferase: cobO.

[Compounds on the reference map, across all species]
L-Glutamate; Heme; Glycine; L-Threonine; Cobamide coenzyme; 5-Aminolevulinate; Bilirubin; Biliverdin; Cytochrome c; Cob(II)alamin; Siroheme; Cob(I)alamin; Porphobilinogen; Aquacob(III)alamin; Hydroxymethylbilane; Uroporphyrinogen III; Protoporphyrinogen IX; Hemoglobin; Chlorophyllide; Protoporphyrin; Precorrin 2; Uroporphyrin III; 4,5-Dioxopentanoate; Cyanocobalamin; Protochlorophyllide; L-Glutamyl-tRNA(Glu); Transferrin[Fe(II)]2; Dimethylbenzimidazole; Transferrin[Fe(III)]2; (R)-1-Aminopropan-2-ol; Coproporphyrinogen III; Aminoimidazole ribotide; Magnesium protoporphyrin; (S)-4-Amino-5-oxopentanoate; D-1-Aminopropan-2-ol O-phosphate; Magnesium protoporphyrin monomethyl ester; N1-(5-Phospho-alpha-D-ribosyl)-5,6-dimethylbenzimidazole; Chlorophyll a; Chlorophyll b; Uroporphyrinogen I; Uroporphyrin I; Coproporphyrinogen I; Coproporphyrin I; Coproporphyrin III; Precorrin 3A; Cobyrinate; Cobinamide; alpha-Ribazole; Coenzyme F430; Sirohydrochlorin; Apoferritin; Apotransferrin; Oxyhemoglobin; Myoglobin; Cytochrome a; Catalase; Peroxidase; (3Z)-Phycocyanobilin; Bilirubin beta-diglucuronide; L-Urobilinogen; I-Urobilinogen; D-Urobilinogen; L-Urobilin; Urobilin; D-Urobilin; Pheophytin a; Bacteriopheophytin; (3Z)-Phycoerythrobilin; (3Z)-Phytochromobilin; Precorrin 6Y; Precorrin 6X; Hydrogenobyrinate; Precorrin 3B; Precorrin 4; Precorrin 8X; Precorrin 5; Hydrogenobyrinate a,c diamide; Cob(II)yrinate a,c diamide; Cob(I)yrinate a,c diamide; Adenosyl cobyrinate a,c diamide; Adenosyl cobyrinate hexaamide; Adenosyl cobinamide; Adenosyl cobinamide phosphate; Adenosine-GDP-cobinamide; Bacteriochlorophyll a; Bacteriochlorophyll b; Cobalt-sirohydrochlorin; Cobalt-precorrin 4; Cobalt-precorrin 6; Cobalt-dihydro-precorrin 6; Cobalt-precorrin 8; 15,16-Dihydrobiliverdin; 13(1)-Hydroxy-magnesium-protoporphyrin IX 13-monomethyl ester; 13(1)-Oxo-magnesium-protoporphyrin IX 13-monomethyl ester; Divinylprotochlorophyllide; Divinyl chlorophyllide a; Divinylchlorophyll a; Zn-Bacteriochlorophyll a; L-Threonine O-3-phosphate; Fe2+; Fe3+; Heme A; Heme O; Cobalt-precorrin 5A; Cobalt-precorrin 5B; Cobalt-precorrin 7; 7(1)-Hydroxychlorophyllide a; Chlorophyllide b; Cobalt-factor III; Pheophorbide a; Red chlorophyll catabolite; Pyropheophorbide a; Primary fluorescent chlorophyll catabolite; 7(1)-Hydroxychlorophyll a; 3-Vinylbacteriochlorophyllide a; 3-Hydroxyethylbacteriochlorophyllide a; 3-Hydroxyethylchlorophyllide a; Bacteriochlorophyllide a; Bacteriochlorophyllide b; 8-Ethyl-12-methyl-3-vinylbacteriochlorophyllide d; Bacteriochlorophyllide d; Bacteriochlorophyllide c; Bacteriochlorophyll d; Bacteriochlorophyll c; Ferritin; 5-Oxo-delta-bilirubin; Geranylgeranyl bacteriochlorophyllide a; Fe-coproporphyrin III; 8,12-Diethyl-3-vinylbacteriochlorophyllide d; 12-Ethyl-8-propyl-3-vinylbacteriochlorophyllide d; 12-Ethyl-8-isobutyl-3-vinylbacteriochlorophyllide d; 8-Ethyl-12-methylbacteriochlorophyllide d; 8,12-Diethylbacteriochlorophyllide d; 12-Ethyl-8-propylbacteriochlorophyllide d; 12-Ethyl-8-isobutylbacteriochlorophyllide d; Geranylgeranyl bacteriochlorophyllide b; Nickel-sirohydrochlorin; Nickel-sirohydrochlorin a,c-diamide; 15,17(3)-Seco-F430-17(3)-acid; Bacteriochlorophyllide e; Biliverdin-IX-delta; Biliverdin-IX-beta; 5-Hydroxybenzimidazole; 12,18-Didecarboxysiroheme; Dihydro-heme d1; Heme d1; 5-Methoxybenzimidazole; 5-Methoxy-6-methylbenzimidazole

[Modules complete in this genome]
* Cobalamin biosynthesis, cobyrinate a,c-diamide => cobalamin (M00122)

[Related pathways]
* Purine metabolism; Alanine, aspartate and glutamate metabolism; Glycine, serine and threonine metabolism; Riboflavin metabolism
